Predicted complex ADSS1-ADSS2
Organism: Homo sapiens
Complex Portal accession: CPX-17103

Components:
1. ADSS2 (Adenylosuccinate synthetase isozyme 2, UniProt P30520)
2. ADSS1 (Adenylosuccinate synthetase isozyme 1, UniProt Q8N142)

hu.MAP: huMAP3_05178.1
Evidence: machine learning method evidence used in automatic assertion (ECO:0008004)